A KEGG organism pathway
Organism: Sphingomonas xanthus (Prokaryotes > Bacteria > Alphaproteobacteria > Sphingomonas)
The steps and any description are KEGG's general ones. This genome's genes are matched to them by orthology.

[Reactions]
  1-Hydroxymethylnaphthalene => 1-Naphthaldehyde. 1-Hydroxymethylnaphthalene + NAD+ <=> 1-Naphthaldehyde + NADH + H+ (R06917, EC 1.1.1.1). Catalysed by S-(hydroxymethyl)glutathione dehydrogenase / alcohol dehydrogenase: FMM02_07385.
  (2-Naphthyl)methanol => 2-Naphthaldehyde. (2-Naphthyl)methanol + NAD+ <=> 2-Naphthaldehyde + NADH + H+ (R06927, EC 1.1.1.1). Catalysed by S-(hydroxymethyl)glutathione dehydrogenase / alcohol dehydrogenase: FMM02_07385.

The pathway described above: Naphthalene degradation - Sphingomonas xanthus
KEGG pathway sxa00626
Class: Metabolism > Xenobiotics biodegradation and metabolism
